Pentose and glucuronate interconversion in Pseudarthrobacter siccitolerans

Class: Carbohydrate metabolism. Proteins placed by automatic annotation (unreviewed entries).

Member: glucuronate isomerase (EC 5.3.1.12). Genes: uxaC (ARTSIC4J27_3532, A0A024H734)
  D-glucuronate = D-fructuronate [RHEA:13049]
